IMP biosynthesis via de novo pathway in Parasteatoda tepidariorum

Class: Purine metabolism. Proteins placed by automatic annotation (unreviewed entries).

Sub-pathway: N(1)-(5-phospho-D-ribosyl)glycinamide from 5-phospho-alpha-D-ribose 1-diphosphate
Step 1 of 2: amidophosphoribosyltransferase (EC 2.4.2.14). Genes: A0A2L2XYI9
  5-phospho-beta-D-ribosylamine + L-glutamate + diphosphate = 5-phospho-alpha-D-ribose 1-diphosphate + L-glutamine + H2O [RHEA:14905]

Not placed at a step:
Other members. Genes: A0A2L2YH89, A0A2L2YJX5, A0A2L2YM16
